AGORA2 Enterococcus pallens ATCC BAA 351: CoA synthesis
Organism: Enterococcus pallens ATCC BAA 351
8 reactions and 8 genes.

reaction | equation | compartment | EC | gene rule | PMID
ACPS1: acyl-carrier protein synthase | apoprotein + CoA => acyl carrier protein + H+ + adenosine 3,5-bismonophosphate(4-) | cytosol | 2.7.8.7 | I588_RS10885 | -
DPRr: 2 dehydropantoate 2 reductase | 2-Dehydropantoate + H+ + NADPH <=> NADP+ + (R)-Pantoate | cytosol | 1.1.1.169 | I588_RS21445 or I588_RS18620 | -
PNTK: Pantothenate Kinase | ATP + (R)-Pantothenate => D-4-Phosphopantothenate + ADP + H+ | cytosol | 2.7.1.33 | I588_RS18350 | -
PPNCL3: Phosphopantothenate-Cysteine Ligase | D-4-Phosphopantothenate + ATP + L-cysteine => N-((R)-4-Phosphopantothenoyl)-L-cysteine + AMP + H+ + Diphosphate | cytosol | 6.3.2.-, 6.3.2.5 | I588_RS24825 | -
PPCDC: Phosphopantothenoylcysteine Decarboxylase | N-((R)-4-Phosphopantothenoyl)-L-cysteine + H+ => CO2 + Pantetheine 4-phosphate | cytosol | 4.1.1.36 | I588_RS24825 and I588_RS24830 | -
PTPAT: Phosphopantetheine Adenylyltransferase (Ec 2.7.7.3) | ATP + H+ + Pantetheine 4-phosphate => Dephospho-CoA + Diphosphate | cytosol | - | I588_RS20645 | -
DPCOAK: Dephospho Coenzyme A Kinase | ATP + Dephospho-CoA => ADP + CoA + H+ | cytosol | 2.7.1.24 | I588_RS21140 | -
r0671: (R)-4-Phosphopantothenate:L-Cysteine Ligase Ec:6.3.2.5 | D-4-Phosphopantothenate + CTP + L-cysteine => N-((R)-4-Phosphopantothenoyl)-L-cysteine + CMP + H+ + Diphosphate | cytosol | 6.3.2.5 | I588_RS24825 | -